AGORA2 Obesumbacterium proteus DSM 2777: Ubiquinone and other terpenoid-quinone biosynthesis
Organism: Obesumbacterium proteus DSM 2777
22 reactions and 14 genes.
Reactions are grouped by the subsystem they have in other AGORA2 strains.

- 2-Octaprenyl-3-methyl-6-methoxy-1,4-benzoquinone + NADPH + O2 → H2O + NADP+ + 2-Octaprenyl-3-methyl-5-hydroxy-6-methoxy-1,4-benzoquinone in the cytoplasm. oxidoreductase (EC 1.14.13.-), encoded by DSM2777_RS11730. MetaNetX MNXR60025.
- S-Adenosyl-L-methionine + 2-Octaprenyl-3-methyl-5-hydroxy-6-methoxy-1,4-benzoquinone ⇌ S-Adenosyl-L-homocysteine + Ubiquinone-8 in the cytoplasm. 3-demethylubiquinone-9 3-o-methyltransferase (EC 2.1.1.64), encoded by DSM2777_RS17760. MetaNetX MNXR85363.
- chorismate → 4-hydroxybenzoate + Pyruvate in the cytoplasm. Chorismate pyruvate lyase (EC 4.1.3.40), encoded by DSM2777_RS01480. MetaNetX MNXR1161.
- 4-hydroxybenzoate + all-trans-Octaprenyl diphosphate → 3-Octaprenyl-4-hydroxybenzoate + Diphosphate in the cytoplasm. Hydroxybenzoate octaprenyltransferase (EC 2.5.1.39), encoded by DSM2777_RS01475. MetaNetX MNXR55621.
- 3-Octaprenyl-4-hydroxybenzoate + H+ → 2-Octaprenylphenol + CO2 in the cytoplasm. Octaprenyl-hydroxybenzoate decarboxylase (EC 4.1.1.-), encoded by DSM2777_RS01885 or DSM2777_RS18225. MetaNetX MNXR3978.
- 2-Octaprenylphenol + H+ + NADPH + O2 → 2-Octaprenyl-6-hydroxyphenol + H2O + NADP+ in the cytoplasm. R04987 (EC 1.14.13.-), encoded by DSM2777_RS01925. MetaNetX MNXR15867.
- 2-Octaprenyl-6-hydroxyphenol + S-Adenosyl-L-methionine → 2-Octaprenyl-6-methoxyphenol + S-Adenosyl-L-homocysteine + H+ in the cytoplasm. 2-octaprenyl-6-hydroxyphenol methylase (EC 2.1.1.222, 2.1.1.64), encoded by DSM2777_RS17760. MetaNetX MNXR3953.
- 2-Octaprenyl-6-methoxyphenol + O2 → 2-Octaprenyl-6-methoxy-1,4-benzoquinone + H2O in the cytoplasm. 2-octaprenyl-6-methoxyphenol hydroxylase (EC 1.14.13.-), encoded by DSM2777_RS21800. MetaNetX MNXR80794.
- 2-Octaprenyl-6-methoxyphenol + 2 ATP + 3 H2O + NAD+ → 2-Octaprenyl-6-methoxy-1,4-benzoquinol + 2 ADP + 3 H+ + NADH + 2 phosphate in the cytoplasm. 2-octaprenyl-6-methoxyphenol hydroxylase (anaerobic) (EC 1.14.13.-), no gene assigned.
- 2-Octaprenyl-6-methoxy-1,4-benzoquinol + S-Adenosyl-L-methionine → 2-Octaprenyl-3-methyl-6-methoxy- 1,4-benzoquinol + S-Adenosyl-L-homocysteine + H+ in the cytoplasm. 2-Octaprenyl-6-methoxy-benzoquinol methylase (EC 2.1.1.201), no gene assigned. MetaNetX MNXR69584.
- 2-Octaprenyl-3-methyl-6-methoxy- 1,4-benzoquinol + 2 ATP + 3 H2O + NAD+ → 2-Octaprenyl-3-methyl-5-hydroxy-6-methoxy-1,4-benzoquinol + 2 ADP + 3 H+ + NADH + 2 phosphate in the cytoplasm. 2-Octaprenyl-3-methyl-6-methoxy-1,4-benzoquinol hydroxylase (anaerobic) (EC 1.14.13.-), no gene assigned. MetaNetX MNXR69587.
- 2-Octaprenyl-3-methyl-5-hydroxy-6-methoxy-1,4-benzoquinol + S-Adenosyl-L-methionine → S-Adenosyl-L-homocysteine + H+ + Ubiquinol-8 in the cytoplasm. 3-Dimethylubiquinonol 3-methyltransferase (EC 2.1.1.64), no gene assigned. MetaNetX MNXR1632.
- 2-Octaprenylphenol + 2 ATP + 3 H2O + NAD+ → 2-Octaprenyl-6-hydroxyphenol + 2 ADP + 3 H+ + NADH + 2 phosphate in the cytoplasm. 2-Octaprenylphenol hydroxylase (anaerobic), no gene assigned. MetaNetX MNXR3981.
- chorismate ⇌ Isochorismate in the cytoplasm. isochorismate synthase (EC 5.4.99.6), encoded by DSM2777_RS17895 or DSM2777_RS17895. MetaNetX MNXR3070.
- 2-Oxoglutarate + H+ + Isochorismate → 2-Succinyl-5-enolpyruvyl-6-hydroxy-3-cyclohexene-1-carboxylate + CO2 in the cytoplasm. 2-succinyl-5-enolpyruvyl-6-hydroxy-3-cyclohexene-1-carboxylic-acid synthase (EC 2.2.1.9), encoded by DSM2777_RS17890. MetaNetX MNXR57284.
- 2-Succinyl-5-enolpyruvyl-6-hydroxy-3-cyclohexene-1-carboxylate → 2-Succinyl-6-hydroxy-2,4-cyclohexadiene-1-carboxylate + Pyruvate in the cytoplasm. 2-succinyl-6-hydroxy-2,4-cyclohexadiene-1-carboxylate synthase (EC 4.2.99.20), encoded by DSM2777_RS17885. MetaNetX MNXR57288.
- 2-Succinyl-6-hydroxy-2,4-cyclohexadiene-1-carboxylate → H2O + o-Succinylbenzoate in the cytoplasm. O-succinylbenzoate-CoA synthase (EC 4.2.1.-), encoded by DSM2777_RS17875. MetaNetX MNXR4945.
- ATP + CoA + o-Succinylbenzoate → AMP + Diphosphate + O-Succinylbenzoyl-CoA in the cytoplasm. o-succinylbenzoate-CoA ligase (EC 6.2.1.26), encoded by DSM2777_RS17870. MetaNetX MNXR4944.
- H+ + O-Succinylbenzoyl-CoA → 1,4-Dihydroxy-2-naphthoyl-CoA + H2O in the cytoplasm. 1,4-dihydroxy-2-naphthoyl-CoA synthase, encoded by DSM2777_RS17880.
- O-Succinylbenzoyl-CoA → CoA + 1,4-Dihydroxy-2-naphthoate in the cytoplasm. naphthoate synthase (EC 4.1.3.36), encoded by DSM2777_RS17880. MetaNetX MNXR3857.
- 1,4-Dihydroxy-2-naphthoate + H+ + all-trans-Octaprenyl diphosphate → 2-Demethylmenaquinol 8 + CO2 + Diphosphate in the cytoplasm. 1,4-dihydroxy-2-naphthoate octaprenyltransferase (EC 2.5.1.74), no gene assigned. MetaNetX MNXR55224.
- 2-Demethylmenaquinol 8 + S-Adenosyl-L-methionine → S-Adenosyl-L-homocysteine + H+ + Menaquinol 8 in the cytoplasm. S-adenosylmethione:2-demthylmenaquinole methyltransferase (menaquinone 8) (EC 2.1.1.163), no gene assigned. MetaNetX MNXR710.